MapMan bin: DNA damage response > nucleotide excision repair (NER) > global genome nucleotide excision repair (GG-NER) > UV-damaged DNA-binding protein (UV-DDB) heterodimer > ubiquitination complex adapter component DDB1
Species: Panicum hallii
Database: MapMan bin assignment (PLAZA 5.0)
Identifier: 14.6.1.3.1
Parent bin: DNA damage response > nucleotide excision repair (NER) > global genome nucleotide excision repair (GG-NER) > UV-damaged DNA-binding protein (UV-DDB) heterodimer

Genes assigned to this bin (1):
- Pahal.3G154800
